Pyridoxal 5'-phosphate salvage in Phytopseudomonas straminea

Class: Cofactor metabolism. Proteins placed by automatic annotation (unreviewed entries).

Sub-pathway: pyridoxal 5'-phosphate from pyridoxine 5'-phosphate
Step 1 of 1: pyridoxal 5'-phosphate synthase (EC 1.4.3.5). Genes: pdxH (SAMN05216372_10485, A0A1I1V507)
  pyridoxine 5'-phosphate + O2 = pyridoxal 5'-phosphate + H2O2 [RHEA:15149]
  pyridoxamine 5'-phosphate + O2 + H2O = pyridoxal 5'-phosphate + H2O2 + NH4(+) [RHEA:15817]
